Organism: Nicotiana tabacum
Source: PlantRegMap

Genes with the motif in their promoter (400):
LOC107758906, LOC107758948, LOC107759024, LOC107759085, LOC107759236, LOC107759604, LOC107759644, LOC107759726, LOC107759986, LOC107760796, LOC107760887, LOC107761075, LOC107761233, LOC107761412, LOC107761534, LOC107761719, LOC107762160, LOC107762502, LOC107762634, LOC107762674, LOC107762802, LOC107762854, LOC107762878, LOC107762910, LOC107763017,
LOC107763356, LOC107763394, LOC107763460, LOC107763681, LOC107763998, LOC107764130, LOC107764205, LOC107764322, LOC107764692, LOC107764860, LOC107765042, LOC107765063, LOC107765215, LOC107765297, LOC107765430, LOC107765676, LOC107765742, LOC107765830, LOC107765962, LOC107766321, LOC107766573, LOC107766631, LOC107766916, LOC107767412, LOC107767513,
LOC107767847, LOC107768157, LOC107768454, LOC107768647, LOC107769072, LOC107769275, LOC107769435, LOC107769486, LOC107769663, LOC107770001, LOC107770247, LOC107770828, LOC107771059, LOC107771196, LOC107771303, LOC107771708, LOC107772953, LOC107773111, LOC107773113, LOC107773168, LOC107773305, LOC107773449, LOC107773668, LOC107774017, LOC107774075,
LOC107774240, LOC107774552, LOC107774822, LOC107775030, LOC107775397, LOC107775511, LOC107775625, LOC107775843, LOC107775941, LOC107776039, LOC107776388, LOC107776480, LOC107776664, LOC107777147, LOC107777171, LOC107777181, LOC107777589, LOC107778171, LOC107778607, LOC107778769, LOC107778809, LOC107778942, LOC107779520, LOC107779714, LOC107780286,
LOC107780299, LOC107780548, LOC107780894, LOC107780930, LOC107781017, LOC107781131, LOC107781833, LOC107782034, LOC107782327, LOC107782637, LOC107783412, LOC107783415, LOC107783537, LOC107783628, LOC107783935, LOC107784315, LOC107784506, LOC107784747, LOC107785009, LOC107785204, LOC107785345, LOC107785347, LOC107785399, LOC107785759, LOC107786112,
LOC107786392, LOC107786426, LOC107786912, LOC107787442, LOC107787799, LOC107787915, LOC107788113, LOC107788391, LOC107788536, LOC107788731, LOC107788921, LOC107789470, LOC107789568, LOC107789756, LOC107789856, LOC107790014, LOC107790170, LOC107790190, LOC107790357, LOC107790365, LOC107790368, LOC107790405, LOC107790522, LOC107790579, LOC107790980,
LOC107791467, LOC107791507, LOC107791595, LOC107791624, LOC107791825, LOC107791882, LOC107791925, LOC107792024, LOC107792161, LOC107792237, LOC107792571, LOC107793029, LOC107793047, LOC107793090, LOC107793178, LOC107793222, LOC107793810, LOC107794245, LOC107794339, LOC107794474, LOC107794587, LOC107794658, LOC107795046, LOC107795134, LOC107795175,
LOC107795312, LOC107795636, LOC107795776, LOC107796041, LOC107796121, LOC107796261, LOC107796415, LOC107796559, LOC107796666, LOC107796824, LOC107796871, LOC107797042, LOC107797311, LOC107797641, LOC107797826, LOC107797895, LOC107798002, LOC107798022, LOC107798400, LOC107798837, LOC107798974, LOC107799126, LOC107799243, LOC107799361, LOC107799466,
LOC107799807, LOC107799983, LOC107799986, LOC107800078, LOC107800189, LOC107800447, LOC107800654, LOC107800763, LOC107801348, LOC107801501, LOC107801665, LOC107801705, LOC107801860, LOC107802043, LOC107802392, LOC107802595, LOC107802705, LOC107802709, LOC107803100, LOC107803245, LOC107803269, LOC107803415, LOC107803574, LOC107803612, LOC107803749,
LOC107804041, LOC107804062, LOC107804087, LOC107804121, LOC107804534, LOC107805253, LOC107805280, LOC107805298, LOC107805378, LOC107805397, LOC107805603, LOC107805661, LOC107805938, LOC107806055, LOC107806166, LOC107806172, LOC107806572, LOC107806608, LOC107807120, LOC107807275, LOC107807376, LOC107807513, LOC107807609, LOC107807708, LOC107807773,
LOC107808730, LOC107808732, LOC107808803, LOC107808804, LOC107808805, LOC107808878, LOC107809153, LOC107809556, LOC107809808, LOC107810128, LOC107810146, LOC107810665, LOC107810925, LOC107811444, LOC107811514, LOC107811657, LOC107811884, LOC107812022, LOC107812195, LOC107812197, LOC107812445, LOC107812983, LOC107813028, LOC107813047, LOC107813136,
LOC107813184, LOC107813704, LOC107814158, LOC107814210, LOC107814246, LOC107814307, LOC107814477, LOC107814803, LOC107814847, LOC107814937, LOC107815124, LOC107815175, LOC107815492, LOC107815698, LOC107815770, LOC107815785, LOC107816068, LOC107816225, LOC107816480, LOC107816679, LOC107816910, LOC107817048, LOC107817658, LOC107817764, LOC107817904,
LOC107817925, LOC107818296, LOC107818429, LOC107818700, LOC107818710, LOC107818789, LOC107818947, LOC107819159, LOC107819166, LOC107819659, LOC107819765, LOC107819938, LOC107819973, LOC107820119, LOC107820120, LOC107820895, LOC107820957, LOC107821099, LOC107821257, LOC107821622, LOC107821633, LOC107821666, LOC107821867, LOC107821945, LOC107822191,
LOC107822409, LOC107822472, LOC107822549, LOC107822664, LOC107822797, LOC107822944, LOC107823263, LOC107823463, LOC107824484, LOC107824621, LOC107824669, LOC107824685, LOC107824726, LOC107825044, LOC107825122, LOC107825382, LOC107825383, LOC107825544, LOC107825641, LOC107825862, LOC107826114, LOC107826150, LOC107826177, LOC107826323, LOC107826664,
LOC107826931, LOC107826964, LOC107827014, LOC107827286, LOC107827323, LOC107827680, LOC107827724, LOC107827760, LOC107827823, LOC107827883, LOC107828147, LOC107828284, LOC107828309, LOC107828441, LOC107828454, LOC107828482, LOC107828511, LOC107828546, LOC107828592, LOC107829401, LOC107829614, LOC107829736, LOC107829784, LOC107829939, LOC107830115,
LOC107830577, LOC107830789, LOC107830795, LOC107831428, LOC107831436, LOC107832047, LOC107832105, LOC107832158, LOC107832189, LOC107832411, LOC107832421, LOC107832504, LOC107832540, nad2, nad3, rps12, TRNAC-GCA, TRNAD-GUC, TRNAL-AAG, TRNAL-CAA, TRNAN-GUU, TRNAR-UCU, TRNAS-UGA, TRNAT-UGU, TRNAY-GUA

Regulon: LOC107827018 targets
